# Integrin signaling - Vicugna pacos (alpaca)
KEGG pathway vpc04518
Organism: Vicugna pacos (alpaca) (Eukaryotes > Animals > Mammals > Artiodactyla)
Genes are placed on KEGG's reference pathway by orthology. The organism may not use every step.

## Interactions and regulation (reference wiring, genes placed by orthology)
  LAMC3 group (LAMC3, LAMB4, LAMA2, LAMA1, LAMA5, LAMA3, LAMA4, LAMB1, LAMB2, LAMB3, LAMC1, LAMC2) activates the complex of ITGB1 + ITGA3.
  VCAM1 activates the complex of ITGA9 + ITGB1.
  FN1 activates the complex of ITGB1 + ITGA5.
  FN1 activates the complex of ITGAV + ITGB1.
  COL1A1 group (COL1A1, COL1A2, COL2A1, COL4A5, COL4A6, COL4A1, COL4A3, COL4A4, COL6A3, COL6A1, COL6A2, COL6A5, COL9A3, COL9A2, COL9A1, 102545896 [COL6A]) activates the complex of ITGB1 + ITGA1.
  LAMC3 group activates the complex of ITGB1 + ITGA1.
  COL1A1 group activates the complex of ITGA2 + ITGB1.
  LAMC3 group activates the complex of ITGA2 + ITGB1.
  CHAD activates the complex of ITGA2 + ITGB1.
  RELN activates the complex of ITGB1 + ITGA3.
  THBS2 group (THBS2, THBS4, COMP, THBS3, THBS1) activates the complex of ITGB1 + ITGA3.
  LAMC3 group activates the complex of ITGB1 + ITGA6.
  SPP1 activates the complex of ITGA9 + ITGB1.
  TNXB group (TNXB, TNC, TNR, TNN) activates the complex of ITGA9 + ITGB1.
  VCAM1 activates the complex of ITGB1 + ITGA4.
  MADCAM1 activates the complex of ITGB1 + ITGA4.
  CDH1 activates the complex of ITGAE + ITGB7.
  ICAM1/ICAM2/ICAM3 activates the complex of ITGAL + ITGB2.
  C3 activates the complex of ITGAM + ITGB2.
  ICAM1 activates the complex of ITGAM + ITGB2.
  FGA/FGB/FGG activates the complex of ITGAM + ITGB2.
  FN1 activates the complex of ITGA8 + ITGB1.
  VTN activates the complex of ITGA8 + ITGB1.
  TNXB group activates the complex of ITGA8 + ITGB1.
  FBN1 activates the complex of ITGB1 + ITGA5.
  DSPP activates the complex of ITGB1 + ITGA5.
  SPP1 activates the complex of ITGB1 + ITGA5.
  THBS2 group activates the complex of ITGB1 + ITGA5.
  SPP1 activates the complex of ITGAV + ITGB1.
  VTN activates the complex of ITGAV + ITGB1.
  VTN activates the complex of ITGAV + ITGB3.
  FN1 activates the complex of ITGAV + ITGB3.
  VWF activates the complex of ITGAV + ITGB3.
  SPP1 activates the complex of ITGAV + ITGB3.
  COL1A1 group activates the complex of ITGA10 + ITGB1.
  COL1A1 group activates the complex of ITGA11 + ITGB1.
  LAMC3 group activates the complex of ITGB1 + ITGA7/102531775 [ITGA7].
  LAMC3 group activates the complex of ITGA6 + ITGB4.
  FN1 activates the complex of ITGA4 + ITGB7.
  FN1 activates the complex of ITGB1 + ITGA4.
  SPP1 activates the complex of ITGB1 + ITGA4.
  THBS2 group activates the complex of ITGB1 + ITGA4.
  MADCAM1 activates the complex of ITGA4 + ITGB7.
  VCAM1 activates the complex of ITGA4 + ITGB7.
  C3 activates the complex of ITGAX + ITGB2.
  ICAM1 activates the complex of ITGAX + ITGB2.
  FGA/FGB/FGG activates the complex of ITGAX + ITGB2.
  ICAM3 activates the complex of ITGAD + ITGB2.
  VCAM1 activates the complex of ITGAD + ITGB2.
  FGA/FGB/FGG activates the complex of ITGAD + ITGB2.
  The complex of NPNT + FREM1/FREM2 + FRAS1 activates the complex of ITGA8 + ITGB1.
  FN1 activates the complex of ITGA2B + ITGB3.
  VWF activates the complex of ITGA2B + ITGB3.
  THBS2 group activates the complex of ITGA2B + ITGB3.
  FGA/FGB/FGG activates the complex of ITGA2B + ITGB3.
  THBS2 group activates the complex of ITGAV + ITGB3.
  VTN activates the complex of ITGAV + ITGB5.
  IBSP activates the complex of ITGAV + ITGB5.
  SPP1 activates the complex of ITGAV + ITGB5.
  DMP1 activates the complex of ITGAV + ITGB3.
  FGA/FGB/FGG activates the complex of ITGAV + ITGB3.
  TGFB1 activates the complex of ITGAV + ITGB5.
  SPP1 activates the complex of ITGA4 + ITGB7.
  FN1 activates the complex of ITGAD + ITGB2.
  VTN activates the complex of ITGA2B + ITGB3.
  FN1 activates the complex of ITGB6 + ITGAV.
  TNXB group activates the complex of ITGB6 + ITGAV.
  FN1 activates the complex of ITGB8 + ITGAV.
  DSPP activates the complex of ITGB6 + ITGAV.
  TGFB1 activates the complex of ITGB6 + ITGAV.
  TGFB1 activates the complex of ITGB8 + ITGAV.
  CHAD group (LAMC3, CHAD, COL1A1, COL1A2, COL2A1, COL4A5, COL4A6, COL4A1, COL4A3, COL4A4, COL6A3, COL6A1, COL6A2, COL6A5, COL9A3, COL9A2, COL9A1, THBS2, THBS4, COMP, THBS3, FREM1, FREM2, DMP1, DSPP, FBN1, FGA, FGB, FGG, LAMB4, FN1, NPNT, LAMA2, LAMA1, TNXB, TNC, TNR, TNN, IBSP, ICAM1, ICAM2, ICAM3, LAMA5, LAMA3, LAMA4, LAMB1, LAMB2, LAMB3, LAMC1, LAMC2, RELN, SPP1, TGFB1, THBS1, C3, VCAM1, VTN, VWF, FRAS1, MADCAM1, CDH1, 102545896 [COL6A]) activates the complex of ITGB1 group (ITGB1, ITGB2, ITGB3, ITGB4, ITGB5, ITGB6, ITGB7, ITGB8) + ITGA11 group (ITGA11, ITGA6, ITGA1, ITGA2, ITGA2B, ITGA3, ITGA4, ITGA5, ITGA7, ITGA9, ITGAD, ITGAE, ITGAL, ITGAM, ITGAV, ITGAX, ITGA10, ITGA8, 102531775 [ITGA7]).
  The complex of ITGB1 group + ITGA11 group activates FLNA/FLNB, TLN2/TLN1, VCL, PXN/102532940 [PXN], ACTN4/ACTN1, FERMT2/FERMT1/FERMT3, the complex of PARVA/PARVG/PARVB + LIMS2/LIMS1 + ILK, PTK2 and SRC.
  PXN/102532940 [PXN] activates ACTG1 group (ACTG1, ACTB, 102527650 [ACTB_G1], 102532595 [ACTB_G1], 102535408 [ACTB_G1], 102535619 [ACTB_G1], 102541205 [ACTB_G1], 107032833 [ACTB_G1]).
  VCL activates ACTG1 group.
  TLN2/TLN1 activates ACTG1 group.
  FLNA/FLNB activates ACTG1 group.
  The complex of PARVA/PARVG/PARVB + LIMS2/LIMS1 + ILK activates ACTG1 group and ARHGEF6.
  ARHGEF6 activates RAC1/RAC2/RAC3 and CDC42.
  CDC42 indirectly activates ACTG1 group.
  RAC1/RAC2/RAC3 indirectly activates ACTG1 group.
  ACTN4/ACTN1 activates ACTG1 group.
  SRC activates PIK3R1 group (PIK3R1, PIK3R3, PIK3R2, PIK3CD, PIK3CB, PIK3CA).
  PIK3R1 group indirectly activates AKT1/AKT3/AKT2.
  AKT1/AKT3/AKT2 activates MTOR by phosphorylation.
  PTK2 activates PIK3R1 group.
  ILK inhibits GSK3B by phosphorylation.
  ILK activates AKT1/AKT3/AKT2 by phosphorylation.
  GSK3B inhibits CTNNB1 by phosphorylation.
  CTNNB1 indirectly activates CCND1/CCND2/CCND3.
  EGF group (EGF, VEGFD, VEGFC, HGF, IGF1, PDGFA, PDGFB, PGF, PDGFD, PDGFC, VEGFA, VEGFB) activates EGFR group (EGFR, ERBB2, FLT1, FLT4, IGF1R, KDR, MET, PDGFRA, PDGFRB).

## Genes
  PIK3CD (102524821): phosphatidylinositol 4,5-bisphosphate 3-kinase catalytic subunit delta isoform [K00922; EC 2.7.1.153]
  PIK3CB (102540289): phosphatidylinositol 4,5-bisphosphate 3-kinase catalytic subunit beta isoform [K00922; EC 2.7.1.153]
  PIK3CA (102543068): phosphatidylinositol 4,5-bisphosphate 3-kinase catalytic subunit alpha isoform [K00922; EC 2.7.1.153]
  CTNNB1 (102544568): catenin beta-1 [K02105]
  PIK3R1 (102532395): phosphatidylinositol 3-kinase regulatory subunit alpha isoform X1 [K02649]
  PIK3R3 (102536225): phosphoinositide-3-kinase regulatory subunit alpha/beta/delta [K02649]
  PIK3R2 (102536302): phosphatidylinositol 3-kinase regulatory subunit beta [K02649]
  GSK3B (102539918): glycogen synthase kinase-3 beta isoform X1 [K03083; EC 2.7.11.26]
  VWF (102543814): LOW QUALITY PROTEIN: von Willebrand factor [K03900]
  FGA (102526647): fibrinogen alpha chain [K03903]
  FGB (102526388): fibrinogen beta chain [K03904]
  FGG (102526900): fibrinogen gamma chain isoform X2 [K03905]
  C3 (102545824): LOW QUALITY PROTEIN: complement C3 [K03990]
  EGF (102537002): pro-epidermal growth factor isoform X1 [K04357]
  PDGFA (102532201): platelet-derived growth factor subunit A isoform X1 [K04359]
  EGFR (102538051): LOW QUALITY PROTEIN: epidermal growth factor receptor [K04361; EC 2.7.10.1]
  PDGFRA (102528303): platelet-derived growth factor receptor alpha [K04363; EC 2.7.10.1]
  RAC1 (102543993): ras-related C3 botulinum toxin substrate 1 isoform X1 [K04392]
  CDC42 (102530757): cell division control protein 42 homolog isoform X1 [K04393]
  FLNA (102543963): filamin-A isoform X1 [K04437]
  AKT1 (102526860): RAC-alpha serine/threonine-protein kinase isoform X1 [K04456; EC 2.7.11.1]
  AKT3 (102542031): RAC-gamma serine/threonine-protein kinase isoform X1 [K04456; EC 2.7.11.1]
  AKT2 (102546009): RAC-beta serine/threonine-protein kinase isoform X1 [K04456; EC 2.7.11.1]
  CCND1 (102529872): G1/S-specific cyclin-D1 [K04503]
  THBS2 (102526076): thrombospondin-2 [K04659]
  THBS4 (102527341): thrombospondin-4 [K04659]
  COMP (102531666): cartilage oligomeric matrix protein [K04659]
  THBS3 (102544624): thrombospondin-3 isoform X1 [K04659]
  ERBB2 (102539783): LOW QUALITY PROTEIN: receptor tyrosine-protein kinase erbB-2 [K05083; EC 2.7.10.1]
  IGF1R (102535933): insulin-like growth factor 1 receptor [K05087; EC 2.7.10.1]
  PDGFRB (102545129): platelet-derived growth factor receptor beta [K05089; EC 2.7.10.1]
  FLT1 (102530642): vascular endothelial growth factor receptor 1 [K05096; EC 2.7.10.1]
  FLT4 (102527355): LOW QUALITY PROTEIN: vascular endothelial growth factor receptor 3 [K05097; EC 2.7.10.1]
  KDR (102537256): vascular endothelial growth factor receptor 2 [K05098; EC 2.7.10.1]
  MET (102538354): hepatocyte growth factor receptor isoform X3 [K05099; EC 2.7.10.1]
  VEGFA (102536403): vascular endothelial growth factor A isoform X1 [K05448]
  VEGFD (102525139): vascular endothelial growth factor D [K05449]
  VEGFC (102543259): vascular endothelial growth factor C isoform X1 [K05449]
  PDGFD (102539007): platelet-derived growth factor D isoform X1 [K05450]
  PDGFC (102541506): platelet-derived growth factor C isoform X1 [K05450]
  IGF1 (102527219): insulin-like growth factor I isoform X1 [K05459]
  HGF (102532383): hepatocyte growth factor [K05460]
  LAMC1 (102539363): laminin, gamma 1 [K05635]
  LAMB1 (102540771): laminin, beta 1 [K05636]
  LAMA2 (102533633): laminin, alpha 1/2 [K05637]
  LAMA1 (102539689): laminin, alpha 1/2 [K05637]
  CDH1 (102539658): cadherin 1, type 1, E-cadherin [K05689]
  ACTG1 (102526754): actin, cytoplasmic 2 [K05692]
  102527650: actin, cytoplasmic 1-like [K05692]
  102532595: actin, cytoplasmic 1-like [K05692]
  ACTB (102534524): actin, cytoplasmic 1 [K05692]
  102535408: actin, cytoplasmic 1-like [K05692]
  102535619: actin, cytoplasmic 1-like [K05692]
  102541205: actin, cytoplasmic 1-like [K05692]
  107032833: actin, cytoplasmic 1-like [K05692]
  ACTN4 (102533146): alpha-actinin-4 isoform X1 [K05699]
  ACTN1 (102540152): LOW QUALITY PROTEIN: alpha-actinin-1 [K05699]
  VCL (102540460): vinculin isoform X3 [K05700]
  SRC (102526522): proto-oncogene tyrosine-protein kinase Src isoform X2 [K05704; EC 2.7.10.2]
  FN1 (102530383): fibronectin isoform X1 [K05717]
  ITGAL (102529371): integrin alpha-L isoform X4 [K05718]
  ITGB1 (102541402): integrin beta-1 isoform X2 [K05719]
  PTK2 (102530388): focal adhesion kinase 1 isoform X1 [K05725; EC 2.7.10.2]
  ARHGEF6 (102531646): Rho guanine nucleotide exchange factor 6 [K05729]
  102532940: paxillin [K05760]
  PXN (102545715): paxillin [K05760]
  COL1A1 (102529561): LOW QUALITY PROTEIN: collagen alpha-1(I) chain [K06236]
  COL1A2 (102536258): collagen alpha-2(I) chain [K06236]
  COL4A5 (102526748): collagen alpha-5(IV) chain isoform X2 [K06237]
  COL4A6 (102529192): collagen alpha-6(IV) chain [K06237]
  COL4A1 (102541536): collagen alpha-1(IV) chain [K06237]
  COL4A3 (102542077): collagen alpha-3(IV) chain isoform X3 [K06237]
  COL4A4 (102542321): LOW QUALITY PROTEIN: collagen alpha-4(IV) chain [K06237]
  COL6A3 (102526717): collagen alpha-3(VI) chain isoform X1 [K06238]
  COL6A1 (102527214): LOW QUALITY PROTEIN: collagen alpha-1(VI) chain [K06238]
  COL6A2 (102529492): collagen alpha-2(VI) chain isoform X1 [K06238]
  COL6A5 (102545644): LOW QUALITY PROTEIN: collagen alpha-5(VI) chain [K06238]
  102545896: LOW QUALITY PROTEIN: collagen alpha-4(VI) chain-like [K06238]
  LAMA5 (102529161): laminin, alpha 3/5 [K06240]
  LAMA3 (102534754): laminin, alpha 3/5 [K06240]
  LAMA4 (102539668): laminin, alpha 4 [K06241]
  LAMB2 (102531967): laminin, beta 2 [K06243]
  LAMB3 (102545608): laminin, beta 3 [K06244]
  LAMB4 (102536540): laminin, beta 4 [K06245]
  LAMC2 (102539118): laminin, gamma 2 [K06246]
  LAMC3 (102530944): laminin, gamma 3 [K06247]
  CHAD (102543108): chondroadherin [K06248]
  RELN (102534043): reelin [K06249; EC 3.4.21.-]
  SPP1 (102536030): secreted phosphoprotein 1 [K06250]
  VTN (102532207): vitronectin [K06251]
  TNXB (102526596): tenascin [K06252]
  TNC (102527324): tenascin [K06252]
  TNR (102527432): tenascin [K06252]
  TNN (102543184): tenascin [K06252]
  IBSP (102537343): integrin binding sialoprotein [K06253]
  TLN2 (102538681): talin-2 isoform X1 [K06271]
  TLN1 (102542372): talin-1 isoform X6 [K06271]
  ILK (102537970): integrin-linked protein kinase isoform X1 [K06272; EC 2.7.11.1]
  PARVA (102532680): alpha-parvin isoform X1 [K06275]
  PARVG (102537143): gamma-parvin isoform X1 [K06275]
  PARVB (102545134): beta-parvin isoform X3 [K06275]
  ITGAM (102532664): integrin alpha-M [K06461]
  ITGAX (102539462): integrin alpha X [K06462]
  ITGB2 (102528517): integrin beta-2 precursor [K06464]
  ITGA2B (102543852): integrin alpha-IIb [K06476]
  ITGA1 (102544065): integrin alpha-1 isoform X2 [K06480]
  ITGA2 (102537569): integrin alpha-2 [K06481]
  ITGA3 (102528161): integrin alpha-3 isoform X1 [K06482]
  ITGA4 (102539679): LOW QUALITY PROTEIN: integrin alpha-4 [K06483]
  ITGA5 (102529838): integrin alpha-5 [K06484]
  ITGA6 (102530310): integrin alpha-6 isoform X1 [K06485]
  ICAM3 (102539253): intercellular adhesion molecule 3 [K06486]
  ITGAV (102538173): integrin alpha-V isoform X1 [K06487]
  ICAM1 (102528180): intercellular adhesion molecule 1 isoform X1 [K06490]
  ITGB3 (102530771): integrin beta-3 [K06493]
  ICAM2 (102541590): intercellular adhesion molecule 2 [K06523]
  ITGAE (102546106): integrin alpha E [K06524]
  ITGB4 (102534957): integrin beta-4 isoform X2 [K06525]
  VCAM1 (102537169): vascular cell adhesion molecule 1 [K06527]
  ITGA7 (102528676): integrin alpha-7 [K06583]
  102531775: integrin alpha-7-like [K06583]
  ITGA8 (102537125): integrin alpha 8 [K06584]
  ITGA9 (102545003): integrin alpha 9 [K06585]
  ITGA10 (102525476): integrin alpha 10 [K06586]
  ITGA11 (107034244): integrin alpha 11 [K06587]
  ITGB5 (102534459): integrin beta 5 [K06588]
  ITGB6 (102540099): integrin beta-6 isoform X1 [K06589]
  ITGB7 (102526013): integrin beta-7 [K06590]
  ITGB8 (102537584): integrin beta-8 [K06591]
  ITGAD (102539714): integrin alpha D [K06594]
  MADCAM1 (102526373): mucosal vascular addressin cell adhesion molecule 1 [K06779]
  NPNT (102535964): nephronectin [K06824]
  FBN1 (102539804): fibrillin 1 [K06825]
  MTOR (102529880): LOW QUALITY PROTEIN: serine/threonine-protein kinase mTOR [K07203; EC 2.7.11.1]
  RAC2 (102541733): ras-related C3 botulinum toxin substrate 2 isoform X1 [K07860]
  RAC3 (102545613): ras-related C3 botulinum toxin substrate 3 isoform X1 [K07861]
  COL9A3 (102527068): collagen type IX alpha [K08131]
  COL9A2 (102535801): collagen type IX alpha [K08131]
  COL9A1 (102536651): collagen type IX alpha [K08131]
  CCND2 (102544159): G1/S-specific cyclin-D2 [K10151]
  CCND3 (102526417): G1/S-specific cyclin-D3 isoform X1 [K10152]
  TGFB1 (102539136): transforming growth factor beta-1 proprotein precursor [K13375]
  THBS1 (102539069): thrombospondin 1 [K16857]
  VEGFB (102536226): vascular endothelial growth factor B isoform X1 [K16858]
  PGF (102531220): placenta growth factor isoform X3 [K16859]
  FERMT1 (102528522): kindlin 1 [K17082]
  FERMT2 (102534712): kindlin 2 [K17083]
  FERMT3 (102537273): fermitin family homolog 3 [K17084]
  PDGFB (102530206): platelet-derived growth factor subunit B [K17386]
  COL2A1 (102528862): collagen type II alpha [K19719]
  DMP1 (102537601): dentin matrix acidic phosphoprotein 1 [K23328]
  LIMS2 (102529971): LIM and senescent cell antigen-like-containing domain protein 1/2 [K23354]
  LIMS1 (102530252): LIM and senescent cell antigen-like-containing domain protein 1/2 [K23354]
  FRAS1 (102528469): extracelluar matrix protein FRAS1 [K23379]
  FREM1 (102525049): FRAS1-related extracelluar matrix protein 1/2 [K23380]
  FREM2 (102531062): FRAS1-related extracelluar matrix protein 1/2 [K23380]
  DSPP (102539784): dentin sialophosphoprotein [K23573]
  FLNB (102545489): filamin-B [K27392]
